One subsystem of EMBL GEMs Pseudomonas benzenivorans DSM 8628, a genome-scale metabolic model of Pseudomonas benzenivorans DSM 8628: 10 reactions and 16 genes.
The model file names no subsystems; reactions are grouped by the subsystem or pathway that their identifiers have in BiGG, VMH, KEGG or MetaCyc, so a group may be only a fragment of its pathway.

reaction | equation | compartment | EC | gene rule | PMID
Acetate kinase | Acetate + ATP ⇌ Acetyl phosphate + ADP | cytosol | 2.7.2.15 | WP_090447849.1 | -
Phosphotransacetylase | Acetyl-CoA + Phosphate ⇌ Acetyl phosphate + CoA | cytosol | 2.3.1.8 | WP_090447850.1 | -
Acetyl-CoA synthetase | Acetate + ATP + CoA → Acetyl-CoA + AMP + Diphosphate | cytosol | 6.2.1.1 | WP_090439307.1 or WP_090448262.1 or WP_090448609.1 or WP_090448707.1 | -
Acetaldehyde dehydrogenase (acetylating) | Acetaldehyde + CoA + NAD+ ⇌ Acetyl-CoA + H+ + NADH | cytosol | 1.2.1.10 | WP_003292099.1 or WP_090439174.1 or WP_090443150.1 or WP_090447072.1 | -
Aldose reductase (acetol) | Acetol + H+ + NADPH → (S)-Propane-1,2-diol + NADP+ | cytosol | - | - | -
(S)-Malate:(acceptor) oxidoreductase | FAD + L-Malate → FADH2 + Oxaloacetate | cytosol | 1.1.5.4 | WP_090446956.1 | -
Oxaloacetate decarboxylase | H+ + Oxaloacetate → CO2 + Pyruvate | cytosol | 4.1.1.3 | WP_090446302.1 | -
D-Lactaldehyde NAD+ oxidoreductase (glutathione-formylating) | Reduced glutathione + D-Lactaldehyde + NAD+ ⇌ H+ + (R)-S-Lactoylglutathione + NADH | cytosol | - | WP_090443259.1 | -
Alcohol dehydrogenase  reverse rxn  acetaldehyde   ethanol | Acetaldehyde + H+ + NADH → Ethanol + NAD+ | cytosol | 1.1.1.71 | WP_090443658.1 | -
Alcohol dehydrogenase (ethanol) | Ethanol + NAD+ ⇌ Acetaldehyde + H+ + NADH | cytosol | 1.1.1.71 | WP_090443259.1 or WP_090443658.1 or WP_090446932.1 or WP_090448303.1 | -

Genes: WP_003292099.1, WP_090439174.1, WP_090443150.1, WP_090447072.1, WP_090447849.1, WP_090439307.1, WP_090448262.1, WP_090448609.1, WP_090448707.1, WP_090443658.1, WP_090443259.1, WP_090446932.1, WP_090448303.1, WP_090446956.1, WP_090446302.1, WP_090447850.1

Subsystem: Pyruvate metabolism